Organism: Durio zibethinus
Source: MapMan bin assignment (PLAZA 5.0)

Acetolactate synthase complex (7):
Duzib151G0281, Duzib151G0848, Duzib151G1066, Duzib175G0008, Duzib177G0931, Duzib212G0411, Duzib268G0783

Reductoisomerase (3):
Duzib147G0562, Duzib187G1628, Duzib264G0877

Dehydratase (3):
Duzib268G0146, Duzib212G0229, Duzib151G0303

Valine/leucine/isoleucine aminotransferase (7):
Duzib052G1044, Duzib187G1136, Duzib264G0251, Duzib132G0936, Duzib093G0140, Duzib116G0326, Duzib132G0175

Leucine (6):
Duzib052G0353, Duzib151G0160, Duzib151G0757, Duzib151G1146, Duzib212G0950, Duzib235G0702

MapMan bin: Amino acid metabolism > biosynthesis > pyruvate family > pyruvate-derived amino acids
Identifier: 4.1.3.2
Parent bin: Amino acid metabolism > biosynthesis > pyruvate family
Child terms with annotated genes: Amino acid metabolism > biosynthesis > pyruvate family > pyruvate-derived amino acids > acetolactate synthase complex (7); Amino acid metabolism > biosynthesis > pyruvate family > pyruvate-derived amino acids > ketol-acid reductoisomerase (3); Amino acid metabolism > biosynthesis > pyruvate family > pyruvate-derived amino acids > dihydroxy-acid dehydratase (3); Amino acid metabolism > biosynthesis > pyruvate family > pyruvate-derived amino acids > valine/leucine/isoleucine aminotransferase (7); Amino acid metabolism > biosynthesis > pyruvate family > pyruvate-derived amino acids > leucine (6)
